MapMan bin: RNA processing > pre-mRNA splicing > U2-type-intron-specific major spliceosome > U2 small nuclear ribonucleoprotein particle (snRNP) > splicing factor 3B complex > component SF3B5
Species: Brachypodium distachyon
Database: MapMan bin assignment (PLAZA 5.0)
Identifier: 16.2.1.2.4.5
Parent bin: RNA processing > pre-mRNA splicing > U2-type-intron-specific major spliceosome > U2 small nuclear ribonucleoprotein particle (snRNP) > splicing factor 3B complex

Genes assigned to this bin (1):
- LOC100841881 (uncharacterized protein At4g14342)
